MapMan bin: Protein modification > cysteine disulfide formation > apoplast
Species: Aquilegia oxysepala
Database: MapMan bin assignment (PLAZA 5.0)
Identifier: 18.12.4
Parent bin: Protein modification > cysteine disulfide formation
Child terms with annotated genes: Protein modification > cysteine disulfide formation > apoplast > atypical quiescin sulfhydryl oxidase (QSOX) (1)

Protein modification > cysteine disulfide formation > apoplast > atypical quiescin sulfhydryl oxidase (QSOX) (1):
Aqoxy3G00162
